A KEGG organism pathway
Organism: Sinocyclocheilus rhinocerous (Eukaryotes > Animals > Fishes > Cypriniformes)
Projected from a reference pathway through KEGG orthologs, so not all of it need apply to this organism.

Genes
tyro3 (107729301): tyrosine-protein kinase receptor TYRO3 [K05116; EC 2.7.10.1]
107714123: CD209 antigen-like protein E isoform X1 [K06563]
107745749: prohibitin-like [K17080]
phb (107754501): prohibitin [K17080]

The pathway described above: Virion - Flavivirus and Alphavirus - Sinocyclocheilus rhinocerous
KEGG pathway srx03264
Class: Genetic Information Processing > Information processing in viruses
